Isopentenyl diphosphate biosynthesis via DXP pathway in Nocardioides gansuensis

Class: Isoprenoid biosynthesis. Proteins placed by automatic annotation (unreviewed entries).

Sub-pathway: isopentenyl diphosphate from 1-deoxy-D-xylulose 5-phosphate
Step 1 of 6: 1-deoxy-D-xylulose-5-phosphate reductoisomerase (EC 1.1.1.267). Genes: dxr (DDE18_09925, A0A2T8FBF0)
  2-C-methyl-D-erythritol 4-phosphate + NADP(+) = 1-deoxy-D-xylulose 5-phosphate + NADPH + H(+) [RHEA:13717]
Step 3 of 6: 4-(cytidine 5'-diphospho)-2-C-methyl-D-erythritol kinase (EC 2.7.1.148). Genes: ispE (DDE18_20440, A0A2T8F5K7)
  4-CDP-2-C-methyl-D-erythritol + ATP = 4-CDP-2-C-methyl-D-erythritol 2-phosphate + ADP + H(+) [RHEA:18437]
Step 4 of 6: 2-C-methyl-D-erythritol 2,4-cyclodiphosphate synthase (EC 4.6.1.12). Genes: ispF (DDE18_02995, A0A2T8FFV1)
  4-CDP-2-C-methyl-D-erythritol 2-phosphate = 2-C-methyl-D-erythritol 2,4-cyclic diphosphate + CMP [RHEA:23864]
Step 5 of 6: (E)-4-hydroxy-3-methylbut-2-enyl-diphosphate synthase (flavodoxin) (EC 1.17.7.3). Genes: ispG (DDE18_09935, A0A2T8FAC2)
  (2E)-4-hydroxy-3-methylbut-2-enyl diphosphate + oxidized [flavodoxin] + H2O + 2 H(+) = 2-C-methyl-D-erythritol 2,4-cyclic diphosphate + reduced [flavodoxin] [RHEA:43604]
Step 6 of 6: 4-hydroxy-3-methylbut-2-enyl diphosphate reductase (EC 1.17.7.4). Genes: ispH (DDE18_16600, A0A2T8F7D1)
  isopentenyl diphosphate + 2 oxidized [2Fe-2S]-[ferredoxin] + H2O = (2E)-4-hydroxy-3-methylbut-2-enyl diphosphate + 2 reduced [2Fe-2S]-[ferredoxin] + 2 H(+) [RHEA:24488]
  dimethylallyl diphosphate + 2 oxidized [2Fe-2S]-[ferredoxin] + H2O = (2E)-4-hydroxy-3-methylbut-2-enyl diphosphate + 2 reduced [2Fe-2S]-[ferredoxin] + 2 H(+) [RHEA:24825]
